D-glucarate degradation in Nonomuraea fuscirosea

Class: Carbohydrate acid metabolism. Proteins placed by automatic annotation (unreviewed entries).

Sub-pathway: 2,5-dioxopentanoate from D-glucarate
Step 2 of 2: 5-dehydro-4-deoxyglucarate dehydratase (EC 4.2.1.41). Genes: B0I32_13536 (A0A2T0M454), B0I32_113233 (A0A2T0MUD8), B0I32_102209 (A0A2T0N8N2)
  5-dehydro-4-deoxy-D-glucarate + H(+) = 2,5-dioxopentanoate + CO2 + H2O [RHEA:24608]
